# Protein biosynthesis > ribosome biogenesis > rRNA biosynthesis > rRNA transcription > rDNA chromatin transcription factor (NCL)

Organism: Zoysia japonica ssp. nagirizaki
Source: MapMan bin assignment (PLAZA 5.0)

Genes assigned to this bin (2):
- Zjn_sc00017.1.g07470.1.sm.mkhc
- Zjn_sc00063.1.g00230.1.sm.mkhc

Identifier: 17.1.1.1.1
Parent bin: Protein biosynthesis > ribosome biogenesis > rRNA biosynthesis > rRNA transcription
